Organism: Acer truncatum
Source: MapMan bin assignment (PLAZA 5.0)

Genes assigned to this bin (2):
- Atru.BG.216.p
- Atru.chr8.1664

MapMan bin: Lipid metabolism > lipid A biosynthesis > 3-deoxy-D-manno-octulosonic acid (Kdo) transferase (KdtA)
Identifier: 5.6.6
Parent bin: Lipid metabolism > lipid A biosynthesis
